Tartrate degradation in Roseicyclus elongatus DSM 19469

Class: Carbohydrate acid metabolism. Proteins placed by automatic annotation (unreviewed entries).

Sub-pathway: 2-hydroxy-3-oxosuccinate from L-tartrate
Step 1 of 1: tartrate dehydrogenase (EC 1.1.1.93); tartrate decarboxylase (EC 4.1.1.73); D-malate dehydrogenase (decarboxylating) (EC 1.1.1.83). Genes: roselon_02615 (W8RUR5)
  (2R,3S)-tartrate + NAD(+) = 2-hydroxy-3-oxosuccinate + NADH + H(+) [RHEA:16457]
  (2R,3R)-tartrate + H(+) = (R)-glycerate + CO2 [RHEA:13317]
  (2R,3R)-tartrate + NAD(+) = 2-hydroxy-3-oxosuccinate + NADH + H(+) [RHEA:15209]
  tartrate + NAD(+) = 2-hydroxy-3-oxosuccinate + NADH + H(+) [RHEA:18853]
  (R)-malate + NAD(+) = pyruvate + CO2 + NADH [RHEA:18365]
